Propanoate degradation in Sulfolobus acidocaldarius DSM 639

Class: Organic acid metabolism. Proteins placed by automatic annotation (unreviewed entries).

Member: methylisocitrate lyase (EC 4.1.3.30). Genes: Saci_0244 (Q4JC18)
  (2S,3R)-3-hydroxybutane-1,2,3-tricarboxylate = pyruvate + succinate [RHEA:16809]
